One subsystem of EMBL GEMs Lactobacillus graminis DSM 20719, a genome-scale metabolic model of Lactobacillus graminis DSM 20719: 3 reactions.
The model file names no subsystems; reactions are grouped by the subsystem or pathway that their identifiers have in BiGG, VMH, KEGG or MetaCyc, so a group may be only a fragment of its pathway.

reaction | equation | compartment | EC | gene rule | PMID
Aconitase | Citrate <-> Isocitrate | cytosol | 4.2.1.3 | - | -
Isocitrate dehydrogenase (NADP) | Isocitrate + Nicotinamide adenine dinucleotide phosphate <-> 2-Oxoglutarate + CO2 + Nicotinamide adenine dinucleotide phosphate - reduced | cytosol | 1.1.1.42 | - | -
Succinyl-CoA synthetase (ADP-forming) | ATP + Coenzyme A + Succinate <-> ADP + Phosphate + Succinyl-CoA | cytosol | 6.2.1.5 | - | -

Subsystem: Citric Acid Cycle